Urate degradation in Yoonia maricola

Class: Purine metabolism. Proteins placed by automatic annotation (unreviewed entries).

Other members. Genes: BC777_0592 (A0A2M8WLF0)
